One subsystem of Hypericibacter-adhaerens (paromita98/RECONSTRUCTION-OF-GENOME-SCALE-METABOLIC-MODEL), a genome-scale metabolic model of Hypericibacter adhaerens: 13 reactions and 3 genes.

reaction | equation | compartment | EC | gene rule | PMID
UTP:alpha-D-glucose-1-phosphate uridylyltransferase | UTP + Glucose-1-phosphate <=> PPi + UDP-glucose | cytosol | 2.7.7.64, 2.7.7.9 | NZ_CP042582_1_1562320_1563150 | -
ATP:D-fructose 6-phosphotransferase | ATP + D-Fructose => H+ + ADP + D-fructose-6-phosphate | cytosol | 2.7.1.4 | NZ_CP042582_1_3457847_3458761 | -
D-glucose-6-phosphate aldose-ketose-isomerase | D-glucose-6-phosphate <=> D-fructose-6-phosphate | cytosol | 5.3.1.9 | NZ_CP042582_1_1429220_1427628 | -
beta-D-Glucose 6-phosphate ketol-isomerase | beta-D-Glucose 6-phosphate <=> D-fructose-6-phosphate | cytosol | 5.3.1.9 | NZ_CP042582_1_1429220_1427628 | -
alpha-D-Glucose 1-phosphate 1,6-phosphomutase | Glucose-1-phosphate <=> D-glucose-6-phosphate | cytosol | 5.4.2.2, 2.7.5.1 | - | -
alpha-D-Glucose 6-phosphate ketol-isomerase | D-glucose-6-phosphate <=> beta-D-Glucose 6-phosphate | cytosol | 5.3.1.9 | NZ_CP042582_1_1429220_1427628 | -
alpha-D-glucose 1,6-phosphomutase | Glucose-1-phosphate <=> beta-D-Glucose 6-phosphate | cytosol | 5.4.2.2, 2.7.5.1 | - | -
D-Ribose 1,5-phosphomutase | Ribose 1-phosphate <=> ribose-5-phosphate | cytosol | 5.4.2.2, 2.7.5.1 | - | -
alpha-D-Hexose 1-phosphate 1,6-phosphomutase | alpha-D-Hexose 1-phosphate <=> alpha-D-Hexose 6-phosphate | cytosol | 5.4.2.2, 2.7.5.1 | - | -
ATP:D-fructose 6-phosphotransferase | ATP + D-Fructose => H+ + ADP + 6-O-phosphonato-beta-D-fructofuranose | cytosol | 2.7.1.4 | NZ_CP042582_1_3457847_3458761 | -
alpha-D-Glucose 6-phosphate ketol-isomerase | 6-O-phosphonato-alpha-D-glucopyranose <=> 6-O-phosphonato-beta-D-fructofuranose | cytosol | 5.3.1.9 | NZ_CP042582_1_1429220_1427628 | -
D-Ribose 1,5-phosphomutase | Ribose 1-phosphate <=> alpha-D-Ribose 5-phosphate | cytosol | 5.4.2.2, 2.7.5.1 | - | -
ATP:D-fructose 6-phosphotransferase | ATP + FRUCTOSE => H+ + ADP + 6-O-phosphonato-beta-D-fructofuranose | cytosol | 2.7.1.4 | NZ_CP042582_1_3457847_3458761 | -

Subsystem: sucrose degradation II (sucrose synthase)